EPHA7
Organism: Canis lupus familiaris

Receptors in cell-cell communication lists:
- EFNA1: listed by ConnectomeDB2025; inferred from the human pair; PMID 22568954
- EFNA2: listed by ConnectomeDB2025; inferred from the human pair; PMID 22568954
- EFNA3: listed by ConnectomeDB2025; inferred from the human pair; PMID 22568954
- EFNA4: listed by ConnectomeDB2025; inferred from the human pair; PMID 22568954
- EFNA5: listed by ConnectomeDB2025; inferred from the human pair; PMID 22568954, 22976838